Organism: Grosmannia clavigera kw1407. Proteins placed by automatic annotation (unreviewed entries).

Other members. Genes: CMQ_6677 (F0X7D8), CMQ_3408 (F0X862), CMQ_4147 (F0X9L9), CMQ_505 (F0XDE4), CMQ_1713 (F0XFC2), CMQ_2942 (F0XG87), CMQ_2689 (F0XGG7), CMQ_2516 (F0XGW9), CMQ_2541 (F0XGY9), CMQ_2255 (F0XIQ9), CMQ_2247 (F0XIS6), CMQ_7447 (F0XPM6), CMQ_253 (F0XR22), CMQ_4623 (F0XU36), CMQ_4360 (F0XU49), CMQ_4882 (F0XUA4)

Pathway: glycosylphosphatidylinositol-anchor biosynthesis (glycolipid biosynthesis) in Grosmannia clavigera kw1407.
